Pathway: Sphingolipid metabolism - Thermosynechococcus sichuanensis
KEGG pathway tsq00600
Organism: Thermosynechococcus sichuanensis (Prokaryotes > Bacteria > Cyanobacteriota > Thermosynechococcus)
Projected from a reference pathway through KEGG orthologs, so not all of it need apply to this organism.
Only part of this genome's gene assignments is listed here.
Class: Metabolism > Lipid metabolism

Reactions:
  N-Acylsphingosine => Glucosylceramide. UDP-glucose + N-Acylsphingosine <=> UDP + Glucosylceramide (R01497, EC 2.4.1.80). Catalysed by ceramide glucosyltransferase: hpnI (D3A95_09610).
  Glucosylceramide => N-Acylsphingosine. Glucosylceramide + H2O <=> D-Glucose + N-Acylsphingosine (R01498, EC 3.2.1.45). Catalysed by non-lysosomal glucosylceramidase: D3A95_00140.
  D-Glucosylsphingosine => Sphingosine. D-Glucosylsphingosine + H2O <=> D-Glucose + Sphingosine (R13178, EC 3.2.1.45). Catalysed by non-lysosomal glucosylceramidase: D3A95_00140.
